Pathway: Aminoacyl-tRNA biosynthesis - Stenotrophomonas maltophilia K279a
KEGG pathway sml00970
Organism: Stenotrophomonas maltophilia K279a (Prokaryotes > Bacteria > other Gammaproteobacteria > Stenotrophomonas)
Genes are placed on KEGG's reference pathway by orthology. The organism may not use every step.
Class: Genetic Information Processing > Translation

[Reactions]
* L-Tyrosine => L-Tyrosyl-tRNA(Tyr). ATP + L-Tyrosine + tRNA(Tyr) <=> AMP + Diphosphate + L-Tyrosyl-tRNA(Tyr) (R02918, EC 6.1.1.1). Catalysed by tyrosyl-tRNA synthetase: Smlt0417.
* L-Alanine => L-Alanyl-tRNA. ATP + L-Alanine + tRNA(Ala) <=> AMP + Diphosphate + L-Alanyl-tRNA (R03038, EC 6.1.1.7). Catalysed by alanyl-tRNA synthetase: alaS (Smlt1743).
* L-Arginine => L-Arginyl-tRNA(Arg). ATP + L-Arginine + tRNA(Arg) <=> AMP + Diphosphate + L-Arginyl-tRNA(Arg) (R03646, EC 6.1.1.19). Catalysed by arginyl-tRNA synthetase: argS (Smlt0398).
* L-Asparagine => L-Asparaginyl-tRNA(Asn). ATP + L-Asparagine + tRNA(Asn) <=> AMP + Diphosphate + L-Asparaginyl-tRNA(Asn) (R03648, EC 6.1.1.22). Catalysed by asparaginyl-tRNA synthetase: asnS (Smlt3154).
* L-Cysteine => L-Cysteinyl-tRNA(Cys). ATP + L-Cysteine + tRNA(Cys) <=> AMP + Diphosphate + L-Cysteinyl-tRNA(Cys) (R03650, EC 6.1.1.16). Catalysed by cysteinyl-tRNA synthetase: cysS (Smlt3305).
* L-Glutamine => Glutaminyl-tRNA. ATP + L-Glutamine + tRNA(Gln) <=> AMP + Diphosphate + Glutaminyl-tRNA (R03652, EC 6.1.1.18). Catalysed by glutaminyl-tRNA synthetase: glnS (Smlt0832).
* Glycine => Glycyl-tRNA(Gly). ATP + Glycine + tRNA(Gly) <=> AMP + Diphosphate + Glycyl-tRNA(Gly) (R03654, EC 6.1.1.14). Catalysed by glycyl-tRNA synthetase alpha chain: glyQ (Smlt4635); glycyl-tRNA synthetase beta chain: glyS (Smlt4634).
* L-Histidine => L-Histidyl-tRNA(His). ATP + L-Histidine + tRNA(His) <=> AMP + Diphosphate + L-Histidyl-tRNA(His) (R03655, EC 6.1.1.21). Catalysed by histidyl-tRNA synthetase: Smlt2160.
* L-Isoleucine => L-Isoleucyl-tRNA(Ile). ATP + L-Isoleucine + tRNA(Ile) <=> AMP + Diphosphate + L-Isoleucyl-tRNA(Ile) (R03656, EC 6.1.1.5). Catalysed by isoleucyl-tRNA synthetase: ileS1 (Smlt1340).
* L-Leucine => L-Leucyl-tRNA. ATP + L-Leucine + tRNA(Leu) <=> AMP + Diphosphate + L-Leucyl-tRNA (R03657, EC 6.1.1.4). Catalysed by leucyl-tRNA synthetase: leuS (Smlt3485).
* L-Lysine => L-Lysyl-tRNA. ATP + L-Lysine + tRNA(Lys) <=> AMP + Diphosphate + L-Lysyl-tRNA (R03658, EC 6.1.1.6). Catalysed by lysyl-tRNA synthetase, class II: lysS (Smlt2232).
* L-Methionine => L-Methionyl-tRNA. ATP + L-Methionine + tRNA(Met) <=> AMP + Diphosphate + L-Methionyl-tRNA (R03659, EC 6.1.1.10). Catalysed by methionyl-tRNA synthetase: metG (Smlt3498).
* L-Methionyl-tRNA + 10-Formyltetrahydrofolate <=> Tetrahydrofolate + N-Formylmethionyl-tRNA (R03940, EC 2.1.2.9). Catalysed by methionyl-tRNA formyltransferase: fmt (Smlt4177).
* L-Phenylalanine => L-Phenylalanyl-tRNA(Phe). ATP + L-Phenylalanine + tRNA(Phe) <=> AMP + Diphosphate + L-Phenylalanyl-tRNA(Phe) (R03660, EC 6.1.1.20). Catalysed by phenylalanyl-tRNA synthetase alpha chain: pheS (Smlt3374); phenylalanyl-tRNA synthetase beta chain: pheT (Smlt3373).
* L-Proline => L-Prolyl-tRNA(Pro). ATP + L-Proline + tRNA(Pro) <=> AMP + Diphosphate + L-Prolyl-tRNA(Pro) (R03661, EC 6.1.1.15). Catalysed by prolyl-tRNA synthetase: proS (Smlt0665).
* L-Serine => L-Seryl-tRNA(Ser). ATP + L-Serine + tRNA(Ser) <=> AMP + Diphosphate + L-Seryl-tRNA(Ser) (R03662, EC 6.1.1.11). Catalysed by seryl-tRNA synthetase: serS (Smlt3092).
* L-Threonine => L-Threonyl-tRNA(Thr). ATP + L-Threonine + tRNA(Thr) <=> AMP + Diphosphate + L-Threonyl-tRNA(Thr) (R03663, EC 6.1.1.3). Catalysed by threonyl-tRNA synthetase: thrS (Smlt3378).
* L-Tryptophan => L-Tryptophanyl-tRNA(Trp). ATP + L-Tryptophan + tRNA(Trp) <=> AMP + Diphosphate + L-Tryptophanyl-tRNA(Trp) (R03664, EC 6.1.1.2). Catalysed by tryptophanyl-tRNA synthetase: Smlt0345.
* L-Valine => L-Valyl-tRNA(Val). ATP + L-Valine + tRNA(Val) <=> AMP + Diphosphate + L-Valyl-tRNA(Val) (R03665, EC 6.1.1.9). Catalysed by valyl-tRNA synthetase: valS (Smlt0673).
* L-Aspartate => L-Aspartyl-tRNA(Asp). tRNA(Asp) + L-Aspartate + ATP <=> L-Aspartyl-tRNA(Asp) + Diphosphate + AMP (R05577, EC 6.1.1.12). Catalysed by aspartyl-tRNA synthetase: aspS (Smlt3718).
* L-Glutamate => L-Glutamyl-tRNA(Glu). tRNA(Glu) + L-Glutamate + ATP <=> L-Glutamyl-tRNA(Glu) + Diphosphate + AMP (R05578, EC 6.1.1.17). Catalysed by glutamyl-tRNA synthetase: gltX (Smlt1441).
* L-Serine => L-Seryl-tRNA(Sec). ATP + L-Serine + tRNA(Sec) <=> AMP + Diphosphate + L-Seryl-tRNA(Sec) (R08218, EC 6.1.1.11). Catalysed by seryl-tRNA synthetase: serS.
* L-Seryl-tRNA(Sec) => L-Selenocysteinyl-tRNA(Sec). L-Seryl-tRNA(Sec) + Selenophosphoric acid <=> L-Selenocysteinyl-tRNA(Sec) + Orthophosphate (R08219, EC 2.9.1.1). Catalysed by L-seryl-tRNA(Ser) seleniumtransferase: selA (Smlt3849).
